One subsystem of EMBL GEMs Sphingobium phenoxybenzoativorans SC 3, a genome-scale metabolic model of Sphingobium phenoxybenzoativorans SC 3: 21 reactions and 19 genes.
The model file names no subsystems; reactions are grouped by the subsystem or pathway that their identifiers have in BiGG, VMH, KEGG or MetaCyc, so a group may be only a fragment of its pathway.

- L-Aspartate + GTP + IMP → N6-(1,2-Dicarboxyethyl)-AMP + GDP + 2 H+ + Phosphate in the cytosol. Adenylosuccinate synthase (EC 6.3.4.4), encoded by WP_070153070.1.
- N6-(1,2-Dicarboxyethyl)-AMP ⇌ AMP + Fumarate in the cytosol. Adenylsuccinate lyase (EC 4.3.2.2), encoded by WP_070157296.1.
- (S)-2-[5-Amino-1-(5-phospho-D-ribosyl)imidazole-4-carboxamido]succinate ⇌ 5-Amino-1-(5-Phospho-D-ribosyl)imidazole-4-carboxamide + Fumarate in the cytosol. Adenylosuccinate lyase (EC 4.3.2.2), encoded by WP_070157296.1.
- 10-Formyltetrahydrofolate + 5-Amino-1-(5-Phospho-D-ribosyl)imidazole-4-carboxamide ⇌ 5-Formamido-1-(5-phospho-D-ribosyl)imidazole-4-carboxamide + 5,6,7,8-Tetrahydrofolate in the cytosol. Phosphoribosylaminoimidazolecarboxamide formyltransferase (EC 2.1.2.3), encoded by WP_070157686.1.
- H2O + IMP ⇌ 5-Formamido-1-(5-phospho-D-ribosyl)imidazole-4-carboxamide in the cytosol. IMP cyclohydrolase (EC 3.5.4.10), encoded by WP_070157686.1.
- 10-Formyltetrahydrofolate + N1-(5-Phospho-D-ribosyl)glycinamide ⇌ N2-Formyl-N1-(5-phospho-D-ribosyl)glycinamide + H+ + 5,6,7,8-Tetrahydrofolate in the cytosol. Phosphoribosylglycinamide formyltransferase (EC 2.1.2.2), encoded by WP_070150930.1.
- ATP + N2-Formyl-N1-(5-phospho-D-ribosyl)glycinamide + L-Glutamine + H2O → ADP + 2-(Formamido)-N1-(5-phospho-D-ribosyl)acetamidine + L-Glutamate + H+ + Phosphate in the cytosol. Phosphoribosylformylglycinamidine synthase (EC 6.3.5.3), encoded by WP_070157992.1.
- ATP + 2-(Formamido)-N1-(5-phospho-D-ribosyl)acetamidine → ADP + 5-amino-1-(5-phospho-D-ribosyl)imidazole + 2 H+ + Phosphate in the cytosol. Phosphoribosylaminoimidazole synthase (EC 6.3.3.1), encoded by WP_070150932.1.
- L-Aspartate + Carbamoyl phosphate → N-Carbamoyl-L-aspartate + H+ + Phosphate in the cytosol. Aspartate carbamoyltransferase (EC 2.1.3.2), encoded by WP_070150884.1.
- (S)-Dihydroorotate + H2O ⇌ N-Carbamoyl-L-aspartate + H+ in the cytosol. Dihydroorotase (EC 3.5.2.3), encoded by WP_070150882.1 or WP_070157477.1.
- ATP + L-Glutamine + H2O + UTP → ADP + CTP + L-Glutamate + 2 H+ + Phosphate in the cytosol. CTP synthase (glutamine) (EC 6.3.4.2), encoded by WP_070155485.1.
- (S)-Dihydroorotate + Ubiquinone-8 → Orotate + Ubiquinol-8 in the cytosol. Dihydoorotic acid dehydrogenase (quinone8), encoded by WP_070154386.1.
- Orotidine 5'-phosphate + Diphosphate ⇌ Orotate + 5-Phospho-alpha-D-ribose 1-diphosphate in the cytosol. Orotate phosphoribosyltransferase (EC 2.4.2.10), encoded by WP_070154265.1.
- L-Glutamine + H2O + 5-Phospho-alpha-D-ribose 1-diphosphate → L-Glutamate + Diphosphate + 5-Phospho-beta-D-ribosylamine in the cytosol. Glutamine phosphoribosyldiphosphate amidotransferase (EC 2.4.2.14), encoded by WP_070152676.1.
- ATP + Glycine + 5-Phospho-beta-D-ribosylamine ⇌ ADP + N1-(5-Phospho-D-ribosyl)glycinamide + H+ + Phosphate in the cytosol. Phosphoribosylglycinamide synthase (EC 6.3.4.13), encoded by WP_070150932.1 or WP_070151631.1.
- (S)-Dihydroorotate + Menaquinone 8 → Menaquinol 8 + Orotate in the cytosol. Dihydroorotic acid (menaquinone-8), encoded by WP_070154386.1.
- H2O + IMP + NAD+ → H+ + NADH + Xanthosine 5'-phosphate in the cytosol. IMP dehydrogenase (EC 1.1.1.205), encoded by WP_070150914.1.
- ATP + Ammonium + Xanthosine 5'-phosphate → AMP + GMP + 2 H+ + Diphosphate in the cytosol. GMP synthase (EC 6.3.5.2), encoded by WP_070156139.1 or WP_070156644.1.
- ATP + L-Glutamine + H2O + Xanthosine 5'-phosphate → AMP + L-Glutamate + GMP + 2 H+ + Diphosphate in the cytosol. GMP synthase (EC 6.3.5.2), encoded by WP_070156139.1 or WP_070156644.1.
- H+ + Orotidine 5'-phosphate → CO2 + UMP in the cytosol. Orotidine-5'-phosphate decarboxylase (EC 4.1.1.23), encoded by WP_070157301.1.
- 5-amino-1-(5-phospho-D-ribosyl)imidazole-4-carboxylate + L-Aspartate + ATP → (S)-2-[5-Amino-1-(5-phospho-D-ribosyl)imidazole-4-carboxamido]succinate + ADP + H+ + Phosphate in the cytosol. Phosphoribosylaminoimidazolesuccinocarboxamide synthase (EC 6.3.2.6), encoded by WP_070154934.1.

Genes: WP_070157296.1, WP_070153070.1, WP_070157686.1, WP_070150884.1, WP_070155485.1, WP_070154386.1, WP_070150882.1, WP_070157477.1, WP_070150930.1, WP_070152676.1, WP_070156139.1, WP_070156644.1, WP_070150914.1, WP_070157301.1, WP_070154265.1, WP_070150932.1, WP_070151631.1, WP_070154934.1, WP_070157992.1

Subsystem: Purine and Pyrimidine Biosynthesis